# Secondary metabolism > phenolics > flavonoid biosynthesis > flavones

Organism: Medicago truncatula
Source: MapMan bin assignment (PLAZA 5.0)

Secondary metabolism > phenolics > flavonoid biosynthesis > flavones > type-I flavone synthase (1):
Medtr3g092890

Secondary metabolism > phenolics > flavonoid biosynthesis > flavones > type-II flavone synthase (3):
Medtr1g107295, Medtr4g062500, Medtr4g062510

Identifier: 9.2.2.4
Parent bin: Secondary metabolism > phenolics > flavonoid biosynthesis
Child terms with annotated genes: Secondary metabolism > phenolics > flavonoid biosynthesis > flavones > type-I flavone synthase (1); Secondary metabolism > phenolics > flavonoid biosynthesis > flavones > type-II flavone synthase (3)
